Glycerol degradation via glycerol kinase pathway in Thalassobius vesicularis

Class: Polyol metabolism. Proteins placed by automatic annotation (unreviewed entries).

Sub-pathway: sn-glycerol 3-phosphate from glycerol
Step 1 of 1: glycerol kinase (EC 2.7.1.30). Genes: glpK (E7681_04360, A0A4S3MB49)
  glycerol + ATP = sn-glycerol 3-phosphate + ADP + H(+) [RHEA:21644]
